One subsystem of EMBL GEMs Propionibacterium cyclohexanicum DSM 16859, a genome-scale metabolic model of Propionibacterium cyclohexanicum DSM 16859: 5 reactions and 4 genes.
The model file names no subsystems; reactions are grouped by the subsystem or pathway that their identifiers have in BiGG, VMH, KEGG or MetaCyc, so a group may be only a fragment of its pathway.

- 2 Undecaprenyl-diphospho-N-acetylmuramoyl-(N-acetylglucosamine)-L-ala-D-glu-meso-2,6-diaminopimeloyl-D-ala-D-ala [cytosol] → 2 H+ [cytosol] + 2 Undecaprenyl diphosphate [cytosol] + Two linked disacharide pentapeptide murein units (uncrosslinked, middle of chain) [periplasm]. Murein polymerizing transglycosylase, encoded by WP_091966845.1 or WP_091970965.1.
- Two linked disacharide pentapeptide murein units (uncrosslinked, middle of chain) → D-Alanine + Two disacharide linked murein units, pentapeptide crosslinked tetrapeptide (A2pm->D-ala) (middle of chain) in the periplasm. Murein crosslinking transpeptidase 1A:(A2pm->D-ala) (periplasm), encoded by WP_091970175.1.
- H2O + Two disacharide linked murein units, pentapeptide crosslinked tetrapeptide (A2pm->D-ala) (middle of chain) → D-Alanine + Two disacharide linked murein units, tetrapeptide corsslinked tetrapeptide (A2pm->D-ala) (middle of chain) in the periplasm. Murein D,D-carboxypeptidase (murein5px4p) (periplasm) (EC 3.4.16.4), encoded by WP_091968993.1.
- H2O + Two linked disacharide pentapeptide murein units (uncrosslinked, middle of chain) → D-Alanine + Two linked disacharide pentapeptide and tetrapeptide murein units (uncrosslinked, middle of chain) in the periplasm. Murein D,D-carboxypeptidase (murein5p5p) (periplasm) (EC 3.4.16.4), encoded by WP_091968993.1.
- H2O + Two linked disacharide pentapeptide and tetrapeptide murein units (uncrosslinked, middle of chain) → D-Alanine + Two linked disacharide tetrapeptide murein units (uncrosslinked, middle of chain) in the periplasm. Murein D,D-carboxypeptidase (murein5p4p) (periplasm) (EC 3.4.16.4), encoded by WP_091968993.1.

Genes: WP_091970175.1, WP_091968993.1, WP_091966845.1, WP_091970965.1

Subsystem: Murein Biosynthesis